Steroid biosynthesis - Helobdella robusta
KEGG pathway hro00100
Organism: Helobdella robusta (Eukaryotes > Animals > other Protostomes > Annelids)
Derived from the reference map by orthology, which does not show that the pathway is active here.
Class: Metabolism > Lipid metabolism

## Cholesterol biosynthesis, FPP => cholesterol (module M00101, partly present)
Step 1: trans,trans-Farnesyl diphosphate => Presqualene diphosphate. 2 trans,trans-Farnesyl diphosphate <=> Diphosphate + Presqualene diphosphate (R00702, EC 2.5.1.21). Catalysed by farnesyl-diphosphate farnesyltransferase: HELRODRAFT_68312.
Step 2: Presqualene diphosphate => Squalene. Presqualene diphosphate + NADPH + H+ <=> Diphosphate + Squalene + NADP+ (R02872, EC 2.5.1.21). Catalysed by farnesyl-diphosphate farnesyltransferase: HELRODRAFT_68312.
Step 3: Squalene => (S)-2,3-Epoxysqualene. Reaction R02874. No gene is listed for this step.
Step 4: (S)-2,3-Epoxysqualene => Lanosterol. Reaction R03199. No gene is listed for this step.
Step 5: Lanosterol => 4,4-Dimethyl-5alpha-cholesta-8,14,24-trien-3beta-ol. Lanosterol + 3 [Reduced NADPH---hemoprotein reductase] + 3 Oxygen <=> 4,4-Dimethyl-5alpha-cholesta-8,14,24-trien-3beta-ol + Formate + 3 [Oxidized NADPH---hemoprotein reductase] + 4 H2O (R05640, EC 1.14.14.154). Catalysed by sterol 14alpha-demethylase: HELRODRAFT_157030.
Step 6: 4,4-Dimethyl-5alpha-cholesta-8,14,24-trien-3beta-ol => 14-Demethyllanosterol. 14-Demethyllanosterol + NADP+ <=> 4,4-Dimethyl-5alpha-cholesta-8,14,24-trien-3beta-ol + NADPH + H+ (R05639, EC 1.3.1.70). Catalysed by Delta14-sterol reductase (lamin-B receptor): HELRODRAFT_187232.
Step 7: 14-Demethyllanosterol => 4alpha-Methylzymosterol-4-carboxylate. Reaction R07509. No gene is listed for this step.
Step 8: 4alpha-Methylzymosterol-4-carboxylate => 3-Keto-4-methylzymosterol. 4alpha-Methylzymosterol-4-carboxylate + NADP+ <=> 3-Keto-4-methylzymosterol + NADPH + H+ + CO2 (R07494, EC 1.1.1.170). Catalysed by sterol-4alpha-carboxylate 3-dehydrogenase (decarboxylating): HELRODRAFT_185437.
Step 9: 3-Keto-4-methylzymosterol => 4alpha-Methylzymosterol. Reaction R07495. No gene is listed for this step.
Step 10: 4alpha-Methylzymosterol => 4alpha-Carboxy-5alpha-cholesta-8,24-dien-3beta-ol. Reaction R12403. No gene is listed for this step.
Step 11: 4alpha-Carboxy-5alpha-cholesta-8,24-dien-3beta-ol => Zymosterone. 4alpha-Carboxy-5alpha-cholesta-8,24-dien-3beta-ol + NADP+ <=> Zymosterone + NADPH + H+ + CO2 (R12404, EC 1.1.1.170). Catalysed by sterol-4alpha-carboxylate 3-dehydrogenase (decarboxylating): HELRODRAFT_185437.
Step 12: Zymosterone => Zymosterol. Reaction R12405. No gene is listed for this step.
Step 13: Zymosterol <=> 5alpha-Cholest-8-en-3beta-ol. Zymosterol + NADPH + H+ <=> 5alpha-Cholest-8-en-3beta-ol + NADP+ (R07498, EC 1.3.1.72). Catalysed by Delta24-sterol reductase: HELRODRAFT_88371.
Step 14: 5alpha-Cholest-8-en-3beta-ol => Lathosterol. Reaction R03353. No gene is listed for this step.
Step 15: Lathosterol => 7-Dehydrocholesterol. Lathosterol + 2 Ferrocytochrome b5 + Oxygen + 2 H+ <=> 7-Dehydrocholesterol + 2 Ferricytochrome b5 + 2 H2O (R07215, EC 1.14.19.20). Catalysed by Delta7-sterol 5-desaturase: HELRODRAFT_92484.
Step 16: 7-Dehydrocholesterol => Cholesterol. Cholesterol + NAD+ <=> 7-Dehydrocholesterol + NADH + H+ (R01451, EC 1.3.1.21). Catalysed by 7-dehydrocholesterol reductase: HELRODRAFT_79313. Alternatively: Cholesterol + NADP+ <=> 7-Dehydrocholesterol + NADPH + H+ (R01456, EC 1.3.1.21). Catalysed by 7-dehydrocholesterol reductase: HELRODRAFT_79313.

## Further reactions
- Obtusifoliol => 4alpha-Methyl-5alpha-ergosta-8,14,24(28)-trien-3beta-ol. Obtusifoliol + 3 [Reduced NADPH---hemoprotein reductase] + 3 Oxygen <=> 4alpha-Methyl-5alpha-ergosta-8,14,24(28)-trien-3beta-ol + Formate + 3 [Oxidized NADPH---hemoprotein reductase] + 4 H2O (R05731, EC 1.14.14.154). Catalysed by sterol 14alpha-demethylase: HELRODRAFT_157030.
- Delta7-Avenasterol => 5-Dehydroavenasterol. Delta7-Avenasterol + 2 Ferrocytochrome b5 + Oxygen + 2 H+ <=> 5-Dehydroavenasterol + 2 Ferricytochrome b5 + 2 H2O (R07486, EC 1.14.19.20). Catalysed by Delta7-sterol 5-desaturase: HELRODRAFT_92484.
- 5-Dehydroavenasterol <=> Isofucosterol (R07487, EC 1.3.1.21). Catalysed by 7-dehydrocholesterol reductase: HELRODRAFT_79313.
- Isofucosterol => beta-Sitosterol. Isofucosterol + NADPH + H+ <=> beta-Sitosterol + NADP+ (R07488, EC 1.3.1.-). Catalysed by Delta24-sterol reductase: HELRODRAFT_88371.
- Episterol => 5-Dehydroepisterol. Episterol + 2 Ferrocytochrome b5 + Oxygen + 2 H+ <=> 5-Dehydroepisterol + 2 Ferricytochrome b5 + 2 H2O (R07491, EC 1.14.19.20). Catalysed by Delta7-sterol 5-desaturase: HELRODRAFT_92484.
- 5-Dehydroepisterol <=> 24-Methylenecholesterol (R07492, EC 1.3.1.21). Catalysed by 7-dehydrocholesterol reductase: HELRODRAFT_79313.
- 24-Methylenecholesterol => Campesterol. 24-Methylenecholesterol + NADPH + H+ <=> Campesterol + NADP+ (R07493, EC 1.3.1.-). Catalysed by Delta24-sterol reductase: HELRODRAFT_88371.
- Episterol => 5,7,24(28)-Ergostatrienol. Episterol + 2 Ferrocytochrome b5 + Oxygen + 2 H+ <=> 5,7,24(28)-Ergostatrienol + 2 Ferricytochrome b5 + 2 H2O (R07505). Catalysed by Delta7-sterol 5-desaturase: HELRODRAFT_92484.
- 24-Methylenecholesterol => 24-epi-Campesterol. 24-Methylenecholesterol + NADPH + H+ <=> 24-epi-Campesterol + NADP+ (R11096, EC 1.3.1.-). Catalysed by Delta24-sterol reductase: HELRODRAFT_88371.
- Lanosterol <=> 24,25-Dihydrolanosterol. Lanosterol + NADPH + H+ <=> 24,25-Dihydrolanosterol + NADP+ (R03689, EC 1.3.1.72). Catalysed by Delta24-sterol reductase: HELRODRAFT_88371.
- Lanosterol => 4,4-Dimethyl-5alpha-cholesta-8,14,24-trien-3beta-ol. Lanosterol + 6 Reduced ferredoxin + 6 H+ + 3 Oxygen <=> 4,4-Dimethyl-5alpha-cholesta-8,14,24-trien-3beta-ol + Formate + 6 Oxidized ferredoxin + 4 H2O (R12323, EC 1.14.15.36). Catalysed by sterol 14alpha-demethylase: HELRODRAFT_157030.
- 14-Demethyllanosterol <=> 4,4-Dimethyl-5alpha-cholesta-8-en-3beta-ol. 14-Demethyllanosterol + NADPH + H+ <=> 4,4-Dimethyl-5alpha-cholesta-8-en-3beta-ol + NADP+ (R07499, EC 1.3.1.72). Catalysed by Delta24-sterol reductase: HELRODRAFT_88371.
- 7-Dehydrodesmosterol <=> 7-Dehydrocholesterol. 7-Dehydrodesmosterol + NADPH + H+ <=> 7-Dehydrocholesterol + NADP+ (R07507, EC 1.3.1.72). Catalysed by Delta24-sterol reductase: HELRODRAFT_88371.
- Lathosterol <=> 5alpha-Cholesta-7,24-dien-3beta-ol. Lathosterol + NADP+ <=> 5alpha-Cholesta-7,24-dien-3beta-ol + NADPH + H+ (R05703, EC 1.3.1.72). Catalysed by Delta24-sterol reductase: HELRODRAFT_88371.
- Cholesterol <=> Desmosterol. Cholesterol + NADP+ <=> Desmosterol + H+ + NADPH (R01457, EC 1.3.1.72). Catalysed by Delta24-sterol reductase: HELRODRAFT_88371.
- Cholesterol <=> Cholesterol ester. Acyl-CoA + Cholesterol <=> CoA + Cholesterol ester (R01461, EC 2.3.1.26). Catalysed by sterol O-acyltransferase: HELRODRAFT_114186.
- Cholesterol ester => Cholesterol. Cholesterol ester + H2O <=> Cholesterol + Fatty acid (R01462, EC 3.1.1.13). Catalysed by lysosomal acid lipase/cholesteryl ester hydrolase: HELRODRAFT_185901, HELRODRAFT_85270.
